# Thiamine metabolism - Fructilactobacillus fructivorans
KEGG pathway lfv00730
Organism: Fructilactobacillus fructivorans (Prokaryotes > Bacteria > Bacilli > Fructilactobacillus)
The steps and any description are KEGG's general ones. This genome's genes are matched to them by orthology.
Class: Metabolism > Metabolism of cofactors and vitamins

Thiamine salvage pathway, HMP/HET => TMP (module M00899, complete in this genome):
1) 5-(2-Hydroxyethyl)-4-methylthiazole => 4-Methyl-5-(2-phosphooxyethyl)thiazole. ATP + 5-(2-Hydroxyethyl)-4-methylthiazole <=> ADP + 4-Methyl-5-(2-phosphooxyethyl)thiazole (R04448, EC 2.7.1.50). Catalysed by hydroxyethylthiazole kinase: thiM (LF543_01540).
2) New starting compound: 4-Amino-5-hydroxymethyl-2-methylpyrimidine => 4-Amino-2-methyl-5-(phosphooxymethyl)pyrimidine. ATP + 4-Amino-5-hydroxymethyl-2-methylpyrimidine <=> ADP + 4-Amino-2-methyl-5-(phosphooxymethyl)pyrimidine (R03471, EC 2.7.1.49). Catalysed by hydroxymethylpyrimidine/phosphomethylpyrimidine kinase: thiD (LF543_01340), thiD (LF543_01530).
3) 4-Amino-2-methyl-5-(phosphooxymethyl)pyrimidine => 4-Amino-5-hydroxymethyl-2-methylpyrimidine diphosphate. ATP + 4-Amino-2-methyl-5-(phosphooxymethyl)pyrimidine <=> ADP + 4-Amino-5-hydroxymethyl-2-methylpyrimidine diphosphate (R04509, EC 2.7.4.7). Catalysed by hydroxymethylpyrimidine/phosphomethylpyrimidine kinase: thiD.
4) 4-Amino-5-hydroxymethyl-2-methylpyrimidine diphosphate + 4-Methyl-5-(2-phosphooxyethyl)thiazole => Thiamin monophosphate. 4-Amino-5-hydroxymethyl-2-methylpyrimidine diphosphate + 4-Methyl-5-(2-phosphooxyethyl)thiazole <=> Diphosphate + Thiamin monophosphate (R03223, EC 2.5.1.3). Catalysed by thiamine-phosphate pyrophosphorylase: LF543_01535.

Further reactions:
* Adenylyl-[sulfur-carrier protein] => Thiocarboxy-[sulfur-carrier protein]. [Enzyme]-S-sulfanylcysteine + Adenylyl-[sulfur-carrier protein] + Reduced acceptor <=> AMP + Thiocarboxy-[sulfur-carrier protein] + [Enzyme]-cysteine + Acceptor (R07461, EC 2.8.1.4). Catalysed by tRNA uracil 4-sulfurtransferase: thiI (LF543_04735).
* 4-Amino-5-hydroxymethyl-2-methylpyrimidine diphosphate + 2-(2-Carboxy-4-methylthiazol-5-yl)ethyl phosphate => Thiamin monophosphate. 4-Amino-5-hydroxymethyl-2-methylpyrimidine diphosphate + 2-(2-Carboxy-4-methylthiazol-5-yl)ethyl phosphate <=> Thiamin monophosphate + Diphosphate + CO2 (R10712, EC 2.5.1.3). Catalysed by thiamine-phosphate pyrophosphorylase: LF543_01535.
* Thiamin monophosphate => Thiamine. Thiamin monophosphate + H2O <=> Thiamine + Orthophosphate (R02135, EC 3.1.3.100). Catalysed by ribosome biogenesis GTPase / thiamine phosphate phosphatase: rsgA (LF543_03110).
* Thiamine => Thiamin diphosphate. ATP + Thiamine <=> AMP + Thiamin diphosphate (R00619, EC 2.7.6.2). Catalysed by thiamine pyrophosphokinase: LF543_03120.
* Thiamin diphosphate => Thiamin monophosphate. Thiamin diphosphate + H2O <=> Thiamin monophosphate + Orthophosphate (R00615, EC 3.6.1.-). Catalysed by ribosome biogenesis GTPase / thiamine phosphate phosphatase: rsgA.
* Thiamin diphosphate => Thiamin triphosphate. Thiamin diphosphate + ADP <=> Thiamin triphosphate + AMP (R11319, EC 2.7.4.3). Catalysed by adenylate kinase: LF543_02000.
* Thiamine => 4-Amino-5-hydroxymethyl-2-methylpyrimidine + 5-(2-Hydroxyethyl)-4-methylthiazole. Thiamine + H2O <=> 4-Amino-5-hydroxymethyl-2-methylpyrimidine + 5-(2-Hydroxyethyl)-4-methylthiazole + H+ (R02133, EC 3.5.99.2). Catalysed by thiaminase (transcriptional activator TenA): LF543_01525.
* 4-Amino-5-aminomethyl-2-methylpyrimidine => 4-Amino-5-hydroxymethyl-2-methylpyrimidine. 4-Amino-5-aminomethyl-2-methylpyrimidine + H2O <=> 4-Amino-5-hydroxymethyl-2-methylpyrimidine + Ammonia (R09993, EC 3.5.99.2). Catalysed by thiaminase (transcriptional activator TenA): LF543_01525.
* [Enzyme]-cysteine + L-Cysteine => [Enzyme]-S-sulfanylcysteine. [Enzyme]-cysteine + L-Cysteine <=> [Enzyme]-S-sulfanylcysteine + L-Alanine (R07460, EC 2.8.1.7). Catalysed by cysteine desulfurase: LF543_04180, LF543_04740.

Modules complete in this genome:
* Thiamine salvage pathway, HMP/HET => TMP (M00899)
